XRCC1
Organism: Homo sapiens
Modification: phosphorylation
Evidence: text mining, prediction, high-throughput screens or automatic expansion of pathway diagrams; not curated as such by hand; the effect may be indirect
Protein name: DNA repair protein XRCC1

Proteins and sites reported downstream:
- TP53: Ser15 [Sparser; PMID 16397295]
- XRCC1: Ser485 [REACH; PMID 30316146]; Thr488 [REACH; PMID 30316146]